Multi-process regulation > Programmed Cell Death (PCD) system > PCD regulatory protein (CAD1)
Tripterygium wilfordii, MapMan bin assignment (PLAZA 5.0)

Identifier: 27.2.11
Parent bin: Multi-process regulation > Programmed Cell Death (PCD) system

Genes assigned to this bin (4):
- TWI09G0503
- TWI74G1472
- TWI53G2050
- TWI73G0133
